A KEGG organism pathway
Organism: Mogibacterium diversum (Prokaryotes > Bacteria > Clostridia > Mogibacterium)
Derived from the reference map by orthology, which does not show that the pathway is active here.

[Reactions]
  Phosphatidate => CDP-diacylglycerol. CTP + Phosphatidate <=> Diphosphate + CDP-diacylglycerol (R01799, EC 2.7.7.41). Catalysed by phosphatidate cytidylyltransferase: C5Q96_03320.
  1,2-Diacyl-sn-glycerol => Phosphatidate. ATP + 1,2-Diacyl-sn-glycerol <=> ADP + Phosphatidate (R02240, EC 2.7.1.107). Catalysed by diacylglycerol kinase (ATP): C5Q96_04040.
  sn-Glycero-3-phosphocholine => sn-Glycerol 3-phosphate + Choline. sn-Glycero-3-phosphocholine + H2O <=> Choline + sn-Glycerol 3-phosphate (R01030, EC 3.1.4.46). Catalysed by glycerophosphoryl diester phosphodiesterase: C5Q96_06475.
  sn-Glycerol 3-phosphate <=> Glycerone phosphate. sn-Glycerol 3-phosphate + NAD+ <=> Glycerone phosphate + NADH + H+ (R00842, EC 1.1.1.94). Catalysed by glycerol-3-phosphate dehydrogenase (NAD(P)+): plsY (C5Q96_03160).
  1-Acyl-sn-glycerol 3-phosphate => Phosphatidate. Phosphatidate + CoA <=> 1-Acyl-sn-glycerol 3-phosphate + Acyl-CoA (R02241, EC 2.3.1.51). Catalysed by 1-acyl-sn-glycerol-3-phosphate acyltransferase: C5Q96_07525.
  sn-Glycerol 3-phosphate <=> Glycerone phosphate. sn-Glycerol 3-phosphate + NADP+ <=> Glycerone phosphate + NADPH + H+ (R00844, EC 1.1.1.94). Catalysed by glycerol-3-phosphate dehydrogenase (NAD(P)+): plsY.
  sn-Glycerol 3-phosphate <=> Glycerone phosphate. sn-Glycerol 3-phosphate + FAD <=> Glycerone phosphate + FADH2 (R00848, EC 1.1.5.3). Catalysed by glycerol-3-phosphate dehydrogenase: C5Q96_07790.
  sn-Glycero-3-phosphoethanolamine => Ethanolamine + sn-Glycerol 3-phosphate. sn-Glycero-3-phosphoethanolamine + H2O <=> Ethanolamine + sn-Glycerol 3-phosphate (R01470, EC 3.1.4.46). Catalysed by glycerophosphoryl diester phosphodiesterase: C5Q96_06475.
  CDP-diacylglycerol => Phosphatidylglycerophosphate. CDP-diacylglycerol + sn-Glycerol 3-phosphate <=> CMP + Phosphatidylglycerophosphate (R01801, EC 2.7.8.5). Catalysed by CDP-diacylglycerol---glycerol-3-phosphate 3-phosphatidyltransferase: pgsA (C5Q96_02460).
  Phosphatidylglycerol => Cardiolipin. 2 Phosphatidylglycerol <=> Cardiolipin + Glycerol (R07390, EC 2.7.8.-). Catalysed by cardiolipin synthase A/B: cls (C5Q96_01300).

[Other genes on the map]
  C5Q96_06480: lysophospholipase [K01048; EC 3.1.1.5]

The pathway described above: Glycerophospholipid metabolism - Mogibacterium diversum
KEGG pathway mdv00564
Class: Metabolism > Lipid metabolism
